Phytohormone action > jasmonic acid > biosynthesis > allene oxidase synthase (AOS)
Lonicera japonica, MapMan bin assignment (PLAZA 5.0)

Identifier: 11.7.1.3
Parent bin: Phytohormone action > jasmonic acid > biosynthesis

Genes assigned to this bin (4):
- Lj4A782T77
- Lj4C47T10
- Lj4P781T76
- Lj5P203T43
